Coenzyme A biosynthesis in Flavobacterium franklandianum

Class: Cofactor biosynthesis. Proteins placed by automatic annotation (unreviewed entries).

Sub-pathway: CoA from (R)-pantothenate
Step 1 of 5: pantothenate kinase (EC 2.7.1.33). Genes: coaX (FNW17_08755, A0A553CKL9)
  (R)-pantothenate + ATP = (R)-4'-phosphopantothenate + ADP + H(+) [RHEA:16373]
Step 3 of 5: phosphopantothenoylcysteine decarboxylase (EC 4.1.1.36); phosphopantothenate--cysteine ligase (CTP) (EC 6.3.2.5). Genes: coaBC (FNW17_11685, A0A553CJ31)
  N-[(R)-4-phosphopantothenoyl]-L-cysteine + H(+) = (R)-4'-phosphopantetheine + CO2 [RHEA:16793]
  (R)-4'-phosphopantothenate + L-cysteine + CTP = N-[(R)-4-phosphopantothenoyl]-L-cysteine + CMP + diphosphate + H(+) [RHEA:19397]
Step 4 of 5: pantetheine-phosphate adenylyltransferase (EC 2.7.7.3). Genes: coaD (FNW17_05305, A0A553CNN2)
  (R)-4'-phosphopantetheine + ATP + H(+) = 3'-dephospho-CoA + diphosphate [RHEA:19801]
Step 5 of 5: dephospho-CoA kinase (EC 2.7.1.24). Genes: coaE (FNW17_11710, A0A553CJ39)
  3'-dephospho-CoA + ATP = ADP + CoA + H(+) [RHEA:18245]
